Path2Models BMID000000140528: Methane metabolism
Organism: Drosophila erecta
19 reactions and 37 genes.
The model assigns no subsystems; reactions are grouped by the KEGG pathway of their KEGG reaction, so a group may be only a fragment of its pathway. Arrows are two-way because the pipeline did not curate directions.

1. D-fructose-1,6-bisphosphate D-glyceraldehyde-3-phosphate-lyase (glycerone-phosphate-forming) (MNXR2184_i), EC 4.1.2.13
   D-fructofuranose 1,6-bisphosphate(4-) <=> D-glyceraldehyde 3-phosphate + glycerone phosphate  (intracellular)
   Genes: LOC6554260 or Ald1

2. ATP:D-fructose-6-phosphate 1-phosphotransferase (MNXR39694_i), EC 2.7.1.11
   H(+) + D-fructofuranose 1,6-bisphosphate(4-) + ADP <=> ATP + beta-D-fructofuranose 6-phosphate(2-)  (intracellular)
   Genes: Pfk or fbp

3. D-Fructose-1,6-bisphosphate 1-phosphohydrolase (MNXR39683_i), EC 3.1.3.11
   H2O + D-fructofuranose 1,6-bisphosphate(4-) <=> beta-D-fructofuranose 6-phosphate(2-) + phosphate  (intracellular)
   Genes: fbp or Pfk

4. Acetate:CoA ligase (AMP-forming) (MNXR453_i), EC 6.2.1.1
   diphosphate(3-) + AMP + acetyl-CoA(4-) <=> CoA + acetate + ATP  (intracellular)
   Genes: AcCoAS

5. (S)-malate:NAD+ oxidoreductase (MNXR3464_i), EC 1.1.1.299, 1.1.1.37, 1.1.1.38
   H(+) + NADH(2-) + oxaloacetate <=> NAD(+) + (S)-malate  (intracellular)
   Genes: LOC6545014 or LOC6545015 or Mdh2 or Mdh1

6. 3-Phospho-D-glycerate:NAD+ 2-oxidoreductase (MNXR4184_i), EC 1.1.1.95
   H(+) + NADH(2-) + 3-phospho-hydroxypyruvate <=> 3-phospho-D-glycerate + NAD(+)  (intracellular)
   Genes: LOC6542885

7. 2-Phospho-D-glycerate 2,3-phosphomutase (MNXR4195_i), EC 5.4.2.1, 5.4.2.4
   3-phospho-D-glycerate <=> 2-phospho-D-glycerate  (intracellular)
   Genes: LOC6555056 or LOC6554093

8. 2-phospho-D-glycerate hydro-lyase (phosphoenolpyruvate-forming) (MNXR1898_i), EC 4.2.1.11
   H2O + phosphoenolpyruvate <=> 2-phospho-D-glycerate  (intracellular)
   Genes: Eno

9. D-Glycerate:NAD+ 2-oxidoreductase (MNXR2769_i), EC 1.1.1.26, 1.1.1.29, 1.1.1.79, 1.1.1.81
   H(+) + NADH(2-) + 3-hydroxypyruvate <=> D-glycerate + NAD(+)  (intracellular)
   Genes: LOC6552740

10. methanol:NAD+ oxidoreductase (MNXR640_i), EC 1.1.1.244
   H(+) + NADH(2-) + formaldehyde <=> methanol + NAD(+)  (intracellular)
   Genes: LOC6546065 or LOC6541444 or Prx6a or LOC6542746 or LOC6543197

11. Methanol:oxygen oxidereductase (MNXR10335_i), EC 1.1.3.13
   hydrogen peroxide + formaldehyde <=> methanol + dioxygen  (intracellular)
   Genes: LOC6546065 or LOC6541444 or Prx6a or LOC6542746 or LOC6543197

12. methanol:ferricytochrome-c oxidoreductase (MNXR14745_i), EC 1.1.2.7
   2 H(+) + 2 ferrocytochrome c + formaldehyde <=> methanol + 2 ferricytochrome c  (intracellular)
   Genes: LOC6546065 or LOC6541444 or Prx6a or LOC6542746 or LOC6543197

13. 3-Phosphoserine:2-oxoglutarate aminotransferase (MNXR32268_i), EC 2.6.1.52
   2-oxoglutarate + O-phospho-L-serine <=> 3-phospho-hydroxypyruvate + L-glutamate  (intracellular)
   Genes: LOC6554956

14. O-phospho-L-serine phosphohydrolase (MNXR4486_i), EC 3.1.3.2, 3.1.3.26, 3.1.3.3, 3.1.3.8
   H2O + O-phospho-L-serine <=> L-serine + phosphate  (intracellular)
   Genes: aay

15. L-Serine:glyoxylate aminotransferase (MNXR5465_i), EC 2.6.1.45
   L-serine + glyoxylate <=> glycine + 3-hydroxypyruvate  (intracellular)
   Genes: Agxt

16. 5,10-Methylenetetrahydrofolate:glycine hydroxymethyltransferase (MNXR2619_i), EC 2.1.2.1
   (6R)-5,10-methylenetetrahydrofolate + H2O + glycine <=> L-serine + (6S)-5,6,7,8-tetrahydrofolate  (intracellular)
   Genes: Shmt or LOC6542093

17. phosphate:oxaloacetate carboxy-lyase (adding phosphate;phosphoenolpyruvate-forming) (MNXR4381_i), EC 4.1.1.31
   H(+) + oxaloacetate + phosphate <=> CO(2) + H2O + phosphoenolpyruvate  (intracellular)
   Genes: Pepck2 or Pepck1

18. pyruvate:ferredoxin 2-oxidoreductase (CoA-acetylating) (MNXR56605_i), EC 1.2.7.-, 1.2.7.1
   H(+) + CO(2) + reduced ferredoxin + acetyl-CoA(4-) <=> CoA + oxidized ferredoxin + pyruvate  (intracellular)
   Genes: muc or Pdhb or LOC6546358 or Pdha or LOC6550977

19. ATP:pyruvate,water phosphotransferase (MNXR4414_i), EC 2.7.9.2
   H2O + pyruvate + ATP <=> 2 H(+) + AMP + phosphoenolpyruvate + phosphate  (intracellular)
   Genes: LOC6555199 or LOC6555198 or LOC6543611 or LOC6543989 or LOC6552813 or LOC6542387

Genes: LOC6554260, Ald1, Eno, LOC6555056, LOC6554093, Pfk, fbp, AcCoAS, LOC6545014, LOC6545015, Mdh2, Mdh1, Agxt, LOC6542885, LOC6554956, aay, Shmt, LOC6542093, LOC6552740, LOC6546065, LOC6541444, Prx6a, LOC6542746, LOC6543197, muc, Pdhb, LOC6546358, Pdha, LOC6550977, Pepck2, Pepck1, LOC6555199, LOC6555198, LOC6543611, LOC6543989, LOC6552813, LOC6542387